Enzyme classification > EC_4 lyases > EC_4.3 carbon-nitrogen lyase
Zea mays, MapMan bin assignment (MapMan store resource 537)

Identifier: 50.4.3
Parent bin: Enzyme classification > EC_4 lyases

Genes assigned to this bin (24):
- Zm00001d029115
- Zm00001d042538
- LOC103632673 (protein STRICTOSIDINE SYNTHASE-LIKE 10)
- Zm00001d008712
- Zm00001d027249
- Zm00001d007399
- LOC100284578 (strictosidine synthase 1)
- LOC103634688 (protein STRICTOSIDINE SYNTHASE-LIKE 10)
- LOC103636496 (protein STRICTOSIDINE SYNTHASE-LIKE 10)
- LOC100274166 (Strictosidine synthase 1)
- LOC100283635 (strictosidine synthase)
- LOC100284402 (strictosidine synthase 3)
- LOC103639328 (uncharacterized LOC103639328)
- LOC103637527 (protein STRICTOSIDINE SYNTHASE-LIKE 10)
- LOC103634723 (protein STRICTOSIDINE SYNTHASE-LIKE 10)
- LOC103636497 (protein STRICTOSIDINE SYNTHASE-LIKE 10)
- LOC103636435 (protein STRICTOSIDINE SYNTHASE-LIKE 10)
- LOC103636494 (protein STRICTOSIDINE SYNTHASE-LIKE 10)
- LOC100194175 (Strictosidine synthase 3)
- LOC103636491 (protein STRICTOSIDINE SYNTHASE-LIKE 10)
- LOC103636493 (protein STRICTOSIDINE SYNTHASE-LIKE 10)
- Zm00001d020933
- Zm00001d029108
- Zm00001d041448
